Thiamine metabolism - Ephemeroptericola cinctiostellae
KEGG pathway hyf00730
Organism: Ephemeroptericola cinctiostellae (Prokaryotes > Bacteria > Betaproteobacteria > Ephemeroptericola)
Genes are placed on KEGG's reference pathway by orthology. The organism may not use every step.
Class: Metabolism > Metabolism of cofactors and vitamins

## Thiamine biosynthesis, prokaryotes, AIR (+ DXP/tyrosine) => TMP/TPP (module M00127, partly present)
1) Sulfur-carrier protein => Adenylyl-[sulfur-carrier protein]. Reaction R07459. No gene is listed for this step.
2) Adenylyl-[sulfur-carrier protein] => Thiocarboxy-[sulfur-carrier protein]. Reaction R07461. No gene is listed for this step.
3) New starting compound: L-Tyrosine => Iminoglycine. Reaction R10246. No gene is listed for this step.
4) 1-Deoxy-D-xylulose 5-phosphate + Iminoglycine + Thiocarboxy-[sulfur-carrier protein] => 2-[(2R,5Z)-2-Carboxy-4-methylthiazol-5(2H)-ylidene]ethyl phosphate. 1-Deoxy-D-xylulose 5-phosphate + Iminoglycine + Thiocarboxy-[sulfur-carrier protein] <=> 2-[(2R,5Z)-2-Carboxy-4-methylthiazol-5(2H)-ylidene]ethyl phosphate + Sulfur-carrier protein + 2 H2O (R10247, EC 2.8.1.10). Catalysed by thiazole synthase: thiG (DTO96_101058).
5) 2-[(2R,5Z)-2-Carboxy-4-methylthiazol-5(2H)-ylidene]ethyl phosphate => 2-(2-Carboxy-4-methylthiazol-5-yl)ethyl phosphate. Reaction R09977. No gene is listed for this step.
6) New starting compound: Aminoimidazole ribotide => 4-Amino-2-methyl-5-(phosphooxymethyl)pyrimidine. Aminoimidazole ribotide + S-Adenosyl-L-methionine <=> 4-Amino-2-methyl-5-(phosphooxymethyl)pyrimidine + 5'-Deoxyadenosine + L-Methionine + Formate + CO (R03472, EC 4.1.99.17). Catalysed by phosphomethylpyrimidine synthase: thiC (DTO96_101060).
7) 4-Amino-2-methyl-5-(phosphooxymethyl)pyrimidine => 4-Amino-5-hydroxymethyl-2-methylpyrimidine diphosphate. ATP + 4-Amino-2-methyl-5-(phosphooxymethyl)pyrimidine <=> ADP + 4-Amino-5-hydroxymethyl-2-methylpyrimidine diphosphate (R04509, EC 2.7.4.7). Catalysed by hydroxymethylpyrimidine/phosphomethylpyrimidine kinase: thiD_1 (DTO96_101310), thiD_2 (DTO96_102339).
8) 4-Amino-5-hydroxymethyl-2-methylpyrimidine diphosphate + 2-(2-Carboxy-4-methylthiazol-5-yl)ethyl phosphate => Thiamin monophosphate. 4-Amino-5-hydroxymethyl-2-methylpyrimidine diphosphate + 2-(2-Carboxy-4-methylthiazol-5-yl)ethyl phosphate <=> Thiamin monophosphate + Diphosphate + CO2 (R10712, EC 2.5.1.3). Catalysed by thiamine-phosphate pyrophosphorylase: thiE (DTO96_101057).
9) Thiamin monophosphate => Thiamin diphosphate. ATP + Thiamin monophosphate <=> ADP + Thiamin diphosphate (R00617, EC 2.7.4.16). Catalysed by thiamine-monophosphate kinase: thiL (DTO96_100076).

## Thiamine salvage pathway, HMP/HET => TMP (module M00899, partly present)
1) 5-(2-Hydroxyethyl)-4-methylthiazole => 4-Methyl-5-(2-phosphooxyethyl)thiazole. Reaction R04448. No gene is listed for this step.
2) New starting compound: 4-Amino-5-hydroxymethyl-2-methylpyrimidine => 4-Amino-2-methyl-5-(phosphooxymethyl)pyrimidine. ATP + 4-Amino-5-hydroxymethyl-2-methylpyrimidine <=> ADP + 4-Amino-2-methyl-5-(phosphooxymethyl)pyrimidine (R03471, EC 2.7.1.49). Catalysed by hydroxymethylpyrimidine/phosphomethylpyrimidine kinase: thiD_1, thiD_2.
3) 4-Amino-2-methyl-5-(phosphooxymethyl)pyrimidine => 4-Amino-5-hydroxymethyl-2-methylpyrimidine diphosphate. Reaction R04509 (thiD_1, thiD_2), as in step 7 of module M00127.
4) 4-Amino-5-hydroxymethyl-2-methylpyrimidine diphosphate + 4-Methyl-5-(2-phosphooxyethyl)thiazole => Thiamin monophosphate. 4-Amino-5-hydroxymethyl-2-methylpyrimidine diphosphate + 4-Methyl-5-(2-phosphooxyethyl)thiazole <=> Diphosphate + Thiamin monophosphate (R03223, EC 2.5.1.3). Catalysed by thiamine-phosphate pyrophosphorylase: thiE.

## Further reactions
Thiamin monophosphate => Thiamine. Thiamin monophosphate + H2O <=> Thiamine + Orthophosphate (R02135, EC 3.1.3.100). Catalysed by ribosome biogenesis GTPase / thiamine phosphate phosphatase: rsgA (DTO96_101749).
Thiamin diphosphate => Thiamin monophosphate. Thiamin diphosphate + H2O <=> Thiamin monophosphate + Orthophosphate (R00615, EC 3.6.1.-). Catalysed by ribosome biogenesis GTPase / thiamine phosphate phosphatase: rsgA.
Thiamin diphosphate => Thiamin triphosphate. Thiamin diphosphate + ADP <=> Thiamin triphosphate + AMP (R11319, EC 2.7.4.3). Catalysed by adenylate kinase: adk (DTO96_102343).
D-Glyceraldehyde 3-phosphate + Pyruvate => 1-Deoxy-D-xylulose 5-phosphate. Pyruvate + D-Glyceraldehyde 3-phosphate <=> 1-Deoxy-D-xylulose 5-phosphate + CO2 (R05636, EC 2.2.1.7). Catalysed by 1-deoxy-D-xylulose-5-phosphate synthase: dxs (DTO96_101152).
[Enzyme]-cysteine + L-Cysteine => [Enzyme]-S-sulfanylcysteine. [Enzyme]-cysteine + L-Cysteine <=> [Enzyme]-S-sulfanylcysteine + L-Alanine (R07460, EC 2.8.1.7). Catalysed by cysteine desulfurase: iscS (DTO96_100759).
